Glycolysis / Gluconeogenesis - Singulisphaera photorubra
KEGG pathway sing00010
Organism: Singulisphaera photorubra (Prokaryotes > Bacteria > Planctomycetota > Singulisphaera)
Genes are placed on KEGG's reference pathway by orthology. The organism may not use every step.
Only part of this genome's gene assignments is listed here.
Class: Metabolism > Carbohydrate metabolism

## Glycolysis, core module involving three-carbon compounds (module M00002, complete in this genome)
Step 1: Glycerone phosphate <=> D-Glyceraldehyde 3-phosphate. D-Glyceraldehyde 3-phosphate <=> Glycerone phosphate (R01015, EC 5.3.1.1). Catalysed by triosephosphate isomerase (TIM): tpiA (V5E97_37955).
Step 2: D-Glyceraldehyde 3-phosphate <=> 3-Phospho-D-glyceroyl phosphate. D-Glyceraldehyde 3-phosphate + Orthophosphate + NAD+ <=> 3-Phospho-D-glyceroyl phosphate + NADH + H+ (R01061, EC 1.2.1.12). Catalysed by glyceraldehyde 3-phosphate dehydrogenase (phosphorylating): gap (V5E97_29475).
Step 3: 3-Phospho-D-glyceroyl phosphate <=> 3-Phospho-D-glycerate. Reaction R01512.
Step 4: 3-Phospho-D-glycerate <=> 2-Phospho-D-glycerate. 2-Phospho-D-glycerate <=> 3-Phospho-D-glycerate (R01518, EC 5.4.2.12). Catalysed by 2,3-bisphosphoglycerate-independent phosphoglycerate mutase: V5E97_17505, V5E97_38240.
Step 5: 2-Phospho-D-glycerate <=> Phosphoenolpyruvate. 2-Phospho-D-glycerate <=> Phosphoenolpyruvate + H2O (R00658, EC 4.2.1.11). Catalysed by enolase 1/2/3: eno (V5E97_07085), eno (V5E97_07990).
Step 6: Phosphoenolpyruvate => Pyruvate. ATP + Pyruvate <=> ADP + Phosphoenolpyruvate (R00200, EC 2.7.1.40). Catalysed by pyruvate kinase: pyk (V5E97_07810).

## Glycolysis (Embden-Meyerhof pathway), glucose => pyruvate (module M00001, partly present)
Step 1: alpha-D-Glucose => alpha-D-Glucose 6-phosphate. Reaction R01786 or R02189 or R09085.
Step 2: alpha-D-Glucose 6-phosphate <=> D-Fructose 6-phosphate (R13199, EC 5.3.1.9). Catalysed by glucose-6-phosphate isomerase: pgi (V5E97_00930).
Step 3: D-Fructose 6-phosphate => D-Fructose 1,6-bisphosphate. ATP + D-Fructose 6-phosphate <=> ADP + D-Fructose 1,6-bisphosphate (R00756, EC 2.7.1.11). Catalysed by 6-phosphofructokinase 1: V5E97_23825; ATP-dependent phosphofructokinase / diphosphate-dependent phosphofructokinase: V5E97_26050.
Step 4: D-Fructose 1,6-bisphosphate <=> Glycerone phosphate + D-Glyceraldehyde 3-phosphate. Reaction R01068.
Step 5: Glycerone phosphate <=> D-Glyceraldehyde 3-phosphate. Reaction R01015 (tpiA), as in step 1 of module M00002.
Step 6: D-Glyceraldehyde 3-phosphate <=> 3-Phospho-D-glyceroyl phosphate. Reaction R01061 (gap), as in step 2 of module M00002.
Step 7: 3-Phospho-D-glyceroyl phosphate <=> 3-Phospho-D-glycerate. Reaction R01512.
Step 8: 3-Phospho-D-glycerate <=> 2-Phospho-D-glycerate. Reaction R01518 (V5E97_17505, V5E97_38240), as in step 4 of module M00002.
Step 9: 2-Phospho-D-glycerate <=> Phosphoenolpyruvate. Reaction R00658 (eno), as in step 5 of module M00002.
Step 10: Phosphoenolpyruvate => Pyruvate. Reaction R00200 (pyk), as in step 6 of module M00002.

## Gluconeogenesis, oxaloacetate => fructose-6P (module M00003, partly present)
Step 1: Oxaloacetate => Phosphoenolpyruvate. ATP + Oxaloacetate <=> ADP + Phosphoenolpyruvate + CO2 (R00341, EC 4.1.1.49). Catalysed by phosphoenolpyruvate carboxykinase (ATP): pckA (V5E97_20780).
Step 2: Phosphoenolpyruvate <=> 2-Phospho-D-glycerate. Reaction R00658 (eno), as in step 5 of module M00002.
Step 3: 2-Phospho-D-glycerate <=> 3-Phospho-D-glycerate. Reaction R01518 (V5E97_17505, V5E97_38240), as in step 4 of module M00002.
Step 4: 3-Phospho-D-glycerate <=> 3-Phospho-D-glyceroyl phosphate. Reaction R01512.
Step 5: 3-Phospho-D-glyceroyl phosphate <=> D-Glyceraldehyde 3-phosphate. Reaction R01061 (gap), as in step 2 of module M00002.
Step 6: D-Glyceraldehyde 3-phosphate <=> Glycerone phosphate. Reaction R01015 (tpiA), as in step 1 of module M00002.
Step 7: Glycerone phosphate + D-Glyceraldehyde 3-phosphate <=> D-Fructose 1,6-bisphosphate. Reaction R01068.
Step 8: D-Fructose 1,6-bisphosphate => D-Fructose 6-phosphate. D-Fructose 1,6-bisphosphate + H2O <=> D-Fructose 6-phosphate + Orthophosphate (R00762, EC 3.1.3.11). Catalysed by fructose-1,6-bisphosphatase III: V5E97_33240.

## Further reactions
  Pyruvate + Thiamin diphosphate => 2-(alpha-Hydroxyethyl)thiamine diphosphate. Pyruvate + Thiamin diphosphate <=> 2-(alpha-Hydroxyethyl)thiamine diphosphate + CO2 (R00014, EC 1.2.4.1). Catalysed by pyruvate dehydrogenase E1 component subunit alpha: pdhA (V5E97_20555).
  2-(alpha-Hydroxyethyl)thiamine diphosphate + Enzyme N6-(lipoyl)lysine <=> [Dihydrolipoyllysine-residue acetyltransferase] S-acetyldihydrolipoyllysine + Thiamin diphosphate (R03270, EC 1.2.4.1). Catalysed by pyruvate dehydrogenase E1 component subunit alpha: pdhA.
  Enzyme N6-(dihydrolipoyl)lysine <=> Enzyme N6-(lipoyl)lysine. Enzyme N6-(dihydrolipoyl)lysine + NAD+ <=> Enzyme N6-(lipoyl)lysine + NADH + H+ (R07618, EC 1.8.1.4). Catalysed by dihydrolipoyl dehydrogenase: lpdA (V5E97_20480), lpdA (V5E97_20540).
  alpha-D-Glucose 6-phosphate <=> beta-D-Glucose 6-phosphate (R02739, EC 5.3.1.9). Catalysed by glucose-6-phosphate isomerase: pgi.
  alpha-D-Glucose 6-phosphate <=> beta-D-Fructose 6-phosphate (R02740, EC 5.3.1.9). Catalysed by glucose-6-phosphate isomerase: pgi.
  D-Fructose 6-phosphate <=> D-Fructose 1,6-bisphosphate. Diphosphate + D-Fructose 6-phosphate <=> Orthophosphate + D-Fructose 1,6-bisphosphate (R00764, EC 2.7.1.90). Catalysed by ATP-dependent phosphofructokinase / diphosphate-dependent phosphofructokinase: V5E97_26050.
  Pyruvate <=> Phosphoenolpyruvate. ATP + Pyruvate + Orthophosphate <=> AMP + Phosphoenolpyruvate + Diphosphate (R00206, EC 2.7.9.1). Catalysed by pyruvate, orthophosphate dikinase: ppdK (V5E97_20135).

## Modules complete in this genome
  Glycolysis, core module involving three-carbon compounds (M00002)
